Organism: Sphingobium boeckii. Proteins placed by automatic annotation (unreviewed entries).

Member: ribonucleoside-diphosphate reductase (EC 1.17.4.1). Genes: FHS49_002285 (A0A7W9EEQ0), FHS49_002287 (A0A7W9EG09)
  a 2'-deoxyribonucleoside 5'-diphosphate + [thioredoxin]-disulfide + H2O = a ribonucleoside 5'-diphosphate + [thioredoxin]-dithiol [RHEA:23252]

Pathway: DNA replication (genetic information processing) in Sphingobium boeckii.
